Transport, Inner Membrane in Spiroplasma diminutum CUAS 1
Subsystem of EMBL GEMs Spiroplasma diminutum CUAS 1, a genome-scale metabolic model of Spiroplasma diminutum CUAS 1. It holds 33 reactions and 8 genes.
The model file names no subsystems; reactions are grouped by the subsystem or pathway that their identifiers have in BiGG, VMH, KEGG or MetaCyc, so a group may be only a fragment of its pathway.

1. 1,2 diacylglycerol transport via flipping (periplasm to cytoplasm, n-C18:1) (12DGR181tipp)
   1,2-Diacyl-sn-glycerol (dioctadec-11-enoyl, n-C18:1) [periplasm] => 1,2-Diacyl-sn-glycerol (dioctadec-11-enoyl, n-C18:1) [cytosol]

2. 2-Acyl-sn-glycero-3-phosphatidate (n-C12:0) transporter via facilitated diffusion (periplasm) (2AGPA120tipp)
   2-dodecanoyl-sn-glycerol 3-phosphate [periplasm] => 2-dodecanoyl-sn-glycerol 3-phosphate [cytosol]

3. 2-Acyl-sn-glycero-3-phosphatidate (n-C14:0) transporter via facilitated diffusion (periplasm) (2AGPA140tipp)
   2-tetradecanoyl-sn-glycerol 3-phosphate [periplasm] => 2-tetradecanoyl-sn-glycerol 3-phosphate [cytosol]

4. 2-Acyl-sn-glycero-3-phosphatidate (n-C16:0) transporter via facilitated diffusion (periplasm) (2AGPA160tipp)
   2-hexadecanoyl-sn-glycerol 3-phosphate [periplasm] => 2-hexadecanoyl-sn-glycerol 3-phosphate [cytosol]

5. 2-Acyl-sn-glycero-3-phosphatidate (n-C16:1) transporter via facilitated diffusion (periplasm) (2AGPA161tipp)
   2-hexadec-9-enoyl-sn-glycerol 3-phosphate [periplasm] => 2-hexadec-9-enoyl-sn-glycerol 3-phosphate [cytosol]

6. 2-Acyl-sn-glycero-3-phosphatidate (n-C18:0) transporter via facilitated diffusion (periplasm) (2AGPA180tipp)
   2-octadecanoyl-sn-glycerol 3-phosphate [periplasm] => 2-octadecanoyl-sn-glycerol 3-phosphate [cytosol]

7. 2-Acyl-sn-glycero-3-phosphatidate (n-C18:1) transporter via facilitated diffusion (periplasm) (2AGPA181tipp)
   2-octadec-11-enoyl-sn-glycerol 3-phosphate [periplasm] => 2-octadec-11-enoyl-sn-glycerol 3-phosphate [cytosol]

8. 2-Acyl-sn-glycero-3-phosphoethanolamine (n-C14:0) transporter via facilitated diffusion (periplasm) (2AGPE140tipp)
   2-Acyl-sn-glycero-3-phosphoethanolamine (n-C14:0) [periplasm] => 2-Acyl-sn-glycero-3-phosphoethanolamine (n-C14:0) [cytosol]

9. 2-Acyl-sn-glycero-3-phosphoethanolamine (n-C14:1) transporter via facilitated diffusion (periplasm) (2AGPE141tipp)
   2-Acyl-sn-glycero-3-phosphoethanolamine (n-C14:1) [periplasm] => 2-Acyl-sn-glycero-3-phosphoethanolamine (n-C14:1) [cytosol]

10. 2-Acyl-sn-glycero-3-phosphoethanolamine (n-C16:0) transporter via facilitated diffusion (periplasm) (2AGPE160tipp)
   2-Acyl-sn-glycero-3-phosphoethanolamine (n-C16:0) [periplasm] => 2-Acyl-sn-glycero-3-phosphoethanolamine (n-C16:0) [cytosol]

11. 2-Acyl-sn-glycero-3-phosphoethanolamine (n-C16:1) transporter via facilitated diffusion (periplasm) (2AGPE161tipp)
   2-Acyl-sn-glycero-3-phosphoethanolamine (n-C16:1) [periplasm] => 2-Acyl-sn-glycero-3-phosphoethanolamine (n-C16:1) [cytosol]

12. 2-Acyl-sn-glycero-3-phosphoethanolamine (n-C18:0) transporter via facilitated diffusion (periplasm) (2AGPE180tipp)
   2-Acyl-sn-glycero-3-phosphoethanolamine (n-C18:0) [periplasm] => 2-Acyl-sn-glycero-3-phosphoethanolamine (n-C18:0) [cytosol]

13. N-acetylmuramate transport via PEP:Pyr PTS (periplasm) (ACMUMptspp)
   Phosphoenolpyruvate [cytosol] + N-Acetylmuramate [periplasm] => N-acetylmuramate 6-phosphate [cytosol] + Pyruvate [cytosol]

14. Aminoimidazole riboside facilitated transport periplasm (AIRStpp)
   Aminoimidazole-riboside [periplasm] <=> Aminoimidazole-riboside [cytosol]

15. D-alanyl-D-alanine (DalaDala) transport via ABC system (periplasm) (ALAALAabcpp)
   ATP [cytosol] + H2O [cytosol] + D-Alanyl-D-alanine [periplasm] => ADP [cytosol] + D-Alanyl-D-alanine [cytosol] + H+ [cytosol] + Phosphate [cytosol]

16. Cellobiose transport via PEPPyr PTS (CELBpts)
   Phosphoenolpyruvate [cytosol] + Cellobiose [extracellular space] => Pyruvate [cytosol] + 6pgg c [cytosol]
   Genes: WP_020836037.1 and WP_020836047.1 and WP_020836445.1

17. Iron (III) transport via ABC system (GTP) (periplasm) (FE3Gabcpp)
   GTP [cytosol] + H2O [cytosol] + Fe3+ [periplasm] => Fe3+ [cytosol] + GDP [cytosol] + H+ [cytosol] + Phosphate [cytosol]
   Genes: WP_020836758.1

18. Glycerol transport via channel (periplasm) (GLYCtpp)
   Glycerol [cytosol] <=> Glycerol [periplasm]
   Genes: none (spontaneous)

19. H2O transport via diffusion (periplasm) (H2Otpp)
   H2O [periplasm] <=> H2O [cytosol]
   Genes: none (spontaneous)

20. Melibiose transport in via antiport (periplasm) (MELIBt3ipp)
   Melibiose [cytosol] + H+ [periplasm] => H+ [cytosol] + Melibiose [periplasm]

21. Phosphatidate transport via ABC system (n-C12:0, periplasm) (PA120abcpp)
   ATP [cytosol] + H2O [cytosol] + 1,2-didodecanoyl-sn-glycerol 3-phosphate [cytosol] => ADP [cytosol] + H+ [cytosol] + Phosphate [cytosol] + 1,2-didodecanoyl-sn-glycerol 3-phosphate [periplasm]
   Genes: WP_020836253.1 or WP_020836779.1

22. Phosphatidate transport via ABC system (n-C14:0, periplasm) (PA140abcpp)
   ATP [cytosol] + H2O [cytosol] + 1,2-ditetradecanoyl-sn-glycerol 3-phosphate [cytosol] => ADP [cytosol] + H+ [cytosol] + Phosphate [cytosol] + 1,2-ditetradecanoyl-sn-glycerol 3-phosphate [periplasm]
   Genes: WP_020836253.1 or WP_020836779.1

23. Phosphatidate transport via ABC system (n-C16:0, periplasm) (PA160abcpp)
   ATP [cytosol] + H2O [cytosol] + 1,2-dihexadecanoyl-sn-glycerol 3-phosphate [cytosol] => ADP [cytosol] + H+ [cytosol] + Phosphate [cytosol] + 1,2-dihexadecanoyl-sn-glycerol 3-phosphate [periplasm]
   Genes: WP_020836253.1 or WP_020836779.1

24. Phosphatidate transport via ABC system (n-C18:0, periplasm) (PA180abcpp)
   ATP [cytosol] + H2O [cytosol] + 1,2-dioctadecanoyl-sn-glycerol 3-phosphate [cytosol] => ADP [cytosol] + H+ [cytosol] + Phosphate [cytosol] + 1,2-dioctadecanoyl-sn-glycerol 3-phosphate [periplasm]
   Genes: WP_020836253.1 or WP_020836779.1

25. Phosphatidate transport via ABC system (n-C18:1, periplasm) (PA181abcpp)
   ATP [cytosol] + H2O [cytosol] + 1,2-dioctadec-11-enoyl-sn-glycerol 3-phosphate [cytosol] => ADP [cytosol] + H+ [cytosol] + Phosphate [cytosol] + 1,2-dioctadec-11-enoyl-sn-glycerol 3-phosphate [periplasm]
   Genes: WP_020836253.1 or WP_020836779.1

26. Phosphatidylethanolamine transport via ABC system (n-C14:0, periplasm) (PE140abcpp)
   ATP [cytosol] + H2O [cytosol] + Phosphatidylethanolamine (ditetradecanoyl, n-C14:0) [cytosol] => ADP [cytosol] + H+ [cytosol] + Phosphate [cytosol] + Phosphatidylethanolamine (ditetradecanoyl, n-C14:0) [periplasm]
   Genes: WP_020836253.1 or WP_020836779.1

27. Phosphatidylethanolamine transport via ABC system (n-C14:1, periplasm) (PE141abcpp)
   ATP [cytosol] + H2O [cytosol] + Phosphatidylethanolamine (ditetradec-7-enoyl, n-C14:1) [cytosol] => ADP [cytosol] + H+ [cytosol] + Phosphate [cytosol] + Phosphatidylethanolamine (ditetradec-7-enoyl, n-C14:1) [periplasm]
   Genes: WP_020836253.1 or WP_020836779.1

28. Phosphatidylethanolamine transport via ABC system (n-C16:0, periplasm) (PE160abcpp)
   ATP [cytosol] + H2O [cytosol] + Phosphatidylethanolamine (dihexadecanoyl, n-C16:0) [cytosol] => ADP [cytosol] + H+ [cytosol] + Phosphate [cytosol] + Phosphatidylethanolamine (dihexadecanoyl, n-C16:0) [periplasm]
   Genes: WP_020836060.1 or WP_020836253.1 or WP_020836779.1

29. Phosphatidylethanolamine transport via ABC system (n-C16:1, periplasm) (PE161abcpp)
   ATP [cytosol] + H2O [cytosol] + Phosphatidylethanolamine (dihexadec-9enoyl, n-C16:1) [cytosol] => ADP [cytosol] + H+ [cytosol] + Phosphate [cytosol] + Phosphatidylethanolamine (dihexadec-9enoyl, n-C16:1) [periplasm]
   Genes: WP_020836060.1 or WP_020836253.1 or WP_020836779.1

30. Phosphatidylethanolamine transport via ABC system (n-C18:0, periplasm) (PE180abcpp)
   ATP [cytosol] + H2O [cytosol] + Phosphatidylethanolamine (dioctadecanoyl, n-C18:0) [cytosol] => ADP [cytosol] + H+ [cytosol] + Phosphate [cytosol] + Phosphatidylethanolamine (dioctadecanoyl, n-C18:0) [periplasm]
   Genes: WP_020836060.1 or WP_020836253.1 or WP_020836779.1

31. Phosphatidylglycerol transport via ABC system (n-C16:1, periplasm) (PG161abcpp)
   ATP [cytosol] + H2O [cytosol] + Phosphatidylglycerol (dihexadec-9-enoyl, n-C16:1) [cytosol] => ADP [cytosol] + H+ [cytosol] + Phosphate [cytosol] + Phosphatidylglycerol (dihexadec-9-enoyl, n-C16:1) [periplasm]
   Genes: WP_020836253.1 or WP_020836779.1

32. L-Prolinylglycine (Pro-Gly) transport via ABC system (periplasm) (PROGLYabcpp)
   ATP [cytosol] + H2O [cytosol] + L-Prolinylglycine [periplasm] => ADP [cytosol] + H+ [cytosol] + Phosphate [cytosol] + L-Prolinylglycine [cytosol]

33. Sucrose transport via PEP:Pyr  (periplasm) (SUCptspp)
   Phosphoenolpyruvate [cytosol] + Sucrose [periplasm] => Pyruvate [cytosol] + Sucrose 6-phosphate [cytosol]
   Genes: WP_020836430.1

Genes: WP_020836037.1, WP_020836047.1, WP_020836445.1, WP_020836758.1, WP_020836253.1, WP_020836779.1, WP_020836060.1, WP_020836430.1